Target: Pde1b
Organism: Rattus norvegicus (translated from human by orthology)
Evidence: text mining, prediction, high-throughput screens or automatic expansion of pathway diagrams; not curated as such by hand
Identifier: Q01066
Protein name: Dual specificity calcium/calmodulin-dependent 3',5'-cyclic nucleotide phosphodiesterase 1B

Text-mined or predicted regulation:
1. Rps6ka3 acts on Pde1b [NetworKIN; PMID 17570479]
2. Transcription factors without a cited paper, each regulates transcription of Pde1b: A6KC47, E2f4, Egr1, Fos, Foxa1, Prdm14, Tfap2c [PAZAR, DoRothEA confidence D]